EMBL GEMs Geosporobacter ferrireducens IRF9: TCA cycle
Organism: Geosporobacter ferrireducens IRF9
4 reactions and 4 genes.
The model file names no subsystems; reactions are grouped by the subsystem or pathway that their identifiers have in BiGG, VMH, KEGG or MetaCyc, so a group may be only a fragment of its pathway.

reaction | equation | compartment | EC | gene rule | PMID
2-oxoglutarate synthase (rev) | 2-Oxoglutarate + CoA + H+ + Oxidized ferredoxin => CO2 + Succinyl-CoA + Reduced ferredoxin | cytosol | 1.2.7.3 | WP_069975731.1 and WP_069975733.1 | -
Pyruvate carboxylase | ATP + Bicarbonate + Pyruvate => ADP + H+ + Oxaloacetate + Phosphate | cytosol | 6.4.1.1 | WP_069981498.1 | -
Pyruvate dehydrogenase (dihydrolipoamide dehydrogenase) reversible | NAD+ + Dihydrolipoamide => H+ + NADH + Lipoamide | cytosol | 1.8.1.4 | WP_069980814.1 | -
Oxoglutarate dehydrogenase (lipoamide) | 2-Oxoglutarate + H+ + Lipoamide <=> CO2 + S Succinyldihydrolipoamide | cytosol | 1.2.4.2 | - | -

Genes: WP_069975731.1, WP_069975733.1, WP_069981498.1, WP_069980814.1